Organism: Beta vulgaris subsp. vulgaris
Source: MapMan bin assignment (MapMan store resource 534)

Component ND1/NQO8 (1):
- q9mf78

Component ND2/NQO14 (1):
- nad2 (NADH dehydrogenase subunit 2)

Component ND3/NQO7 (2):
- bv_042200_yhak
- nad3 (NADH dehydrogenase subunit 3)

Component ND4/NQO13 (3):
q9mf62, bv_011070_qnct, q9mf61

Component ND4L/NQO11 (1):
q9mfd5

Component ND5/NQO12 (2):
- nad5 (NADH dehydrogenase subunit 5)
- q9mfa0

Component ND6/NQO10 (1):
nad6

MapMan bin: Cellular respiration > oxidative phosphorylation > NADH dehydrogenase complex > module P (proton translocation)
Identifier: 2.4.1.3
Parent bin: Cellular respiration > oxidative phosphorylation > NADH dehydrogenase complex
Child terms with annotated genes: Cellular respiration > oxidative phosphorylation > NADH dehydrogenase complex > module P (proton translocation) > component ND1/NQO8 (1); Cellular respiration > oxidative phosphorylation > NADH dehydrogenase complex > module P (proton translocation) > component ND2/NQO14 (1); Cellular respiration > oxidative phosphorylation > NADH dehydrogenase complex > module P (proton translocation) > component ND3/NQO7 (2); Cellular respiration > oxidative phosphorylation > NADH dehydrogenase complex > module P (proton translocation) > component ND4/NQO13 (3); Cellular respiration > oxidative phosphorylation > NADH dehydrogenase complex > module P (proton translocation) > component ND4L/NQO11 (1); Cellular respiration > oxidative phosphorylation > NADH dehydrogenase complex > module P (proton translocation) > component ND5/NQO12 (2); Cellular respiration > oxidative phosphorylation > NADH dehydrogenase complex > module P (proton translocation) > component ND6/NQO10 (1)
